EMBL GEMs Arhodomonas aquaeolei DSM 8974: Murein Recycling
Organism: Arhodomonas aquaeolei DSM 8974
24 reactions and 17 genes.
The model file names no subsystems; reactions are grouped by the subsystem or pathway that their identifiers have in BiGG, VMH, KEGG or MetaCyc, so a group may be only a fragment of its pathway.

reaction | equation | compartment | EC | gene rule | PMID
MDDEP4pp: Murein D,D-endopeptidase (murein4px4px4p) (periplasm) | H2O + Three disacharide linked murein units (tetrapeptide crosslinked tetrapeptide (A2pm->D-ala) & tetrapeptide corsslinked tetrapeptide (A2pm->D-ala)) (middle of chain) => Three disacharide linked murein units (tetrapeptide crosslinked tetrapeptide (A2pm->D-ala), one uncrosslinked tetrapaptide) (middle of chain) | periplasm | - | - | -
MLTGY4pp: Murein lytic transglycosylase (murein4px4p4p) (periplasm) | Three disacharide linked murein units (tetrapeptide crosslinked tetrapeptide (A2pm->D-ala), one uncrosslinked tetrapaptide) (middle of chain) => N-Acetyl-D-glucosamine(anhydrous)N-Acetylmuramyl-tetrapeptide + Two disacharide linked murein units, tetrapeptide corsslinked tetrapeptide (A2pm->D-ala) (middle of chain) | periplasm | - | WP_018717898.1 or WP_018718438.1 or WP_018719012.1 or WP_018719222.1 | -
AGM4Pt2pp: GlcNAc-anhMurNAc tetrapeptide transport in via proton symport (periplasm) | N-Acetyl-D-glucosamine(anhydrous)N-Acetylmuramyl-tetrapeptide [periplasm] + H+ [periplasm] => N-Acetyl-D-glucosamine(anhydrous)N-Acetylmuramyl-tetrapeptide [cytosol] + H+ [cytosol] | several | - | WP_018717574.1 | -
AGM4PA: N-Acetyl-D-glucosamine(anhydrous)N-Acetylmuramyl-tetrapeptide amidase | N-Acetyl-D-glucosamine(anhydrous)N-Acetylmuramyl-tetrapeptide + H2O => L-alanine-D-glutamate-meso-2,6-diaminoheptanedioate-D-alanine + N-Acetyl-D-glucosamine(anhydrous)N-Acetylmuramic acid | cytosol | - | WP_018716516.1 | -
UM4PL: UDP-N-acetylmuramate:L-alanyl-gamma-D-glutamyl-meso-diaminopimelate-D-alanine ligase | L-alanine-D-glutamate-meso-2,6-diaminoheptanedioate-D-alanine + ATP + UDP-N-acetylmuramate => ADP + H+ + Phosphate + UDP-N-acetylmuramoyl-L-alanyl-D-gamma-glutamyl-meso-2,6-diaminopimelate-D-alanine | cytosol | - | WP_018719573.1 | -
UM4PCP: UDP-N-acetylmuramoyl-L-alanyl-D-gamma-glutamyl-meso-2,6-diaminopimelate-D-alanine L,D-carboxypeptidase | H2O + UDP-N-acetylmuramoyl-L-alanyl-D-gamma-glutamyl-meso-2,6-diaminopimelate-D-alanine => D-Alanine + UDP-N-acetylmuramoyl-L-alanyl-D-gamma-glutamyl-meso-2,6-diaminopimelate | cytosol | - | - | -
AGMH: N-Acetyl-D-glucosamine(anhydrous)N-Acetylmuramyl beta -1,4-N-acetylglucosaminidase | N-Acetyl-D-glucosamine(anhydrous)N-Acetylmuramic acid + H2O => N-Acetyl-D-glucosamine + 1,6-anhydrous-N-Acetylmuramate | cytosol | - | WP_018716798.1 | -
ACGAMK: N-acetylglucosamine kinase | N-Acetyl-D-glucosamine + ATP => N-Acetyl-D-glucosamine 6-phosphate + ADP + H+ | cytosol | 2.7.1.59 | - | -
ANHMK: 1,6-anhydrous-N-Acetylmuramate kinase | 1,6-anhydrous-N-Acetylmuramate + ATP + H2O => N-acetylmuramate 6-phosphate + ADP + H+ | cytosol | - | WP_018719316.1 | -
AGM4PH: N-Acetyl-D-glucosamine(anhydrous)N-Acetylmuramyl-tetrapeptide beta -1,4-N-acetylglucosaminidase | N-Acetyl-D-glucosamine(anhydrous)N-Acetylmuramyl-tetrapeptide + H2O => N-Acetyl-D-glucosamine + 1,6-anhydrous-N-Acetylmuramyl-tetrapeptide | cytosol | - | WP_018716798.1 | -
AM4PA: Anhydrous-N-Acetylmuramyl-tetrapeptide amidase | 1,6-anhydrous-N-Acetylmuramyl-tetrapeptide + H2O => L-alanine-D-glutamate-meso-2,6-diaminoheptanedioate-D-alanine + 1,6-anhydrous-N-Acetylmuramate | cytosol | - | WP_018716516.1 | -
MDDEP1pp: Murein D,D-endopeptidase (murein4px4p) (periplasm) | H2O + Two disacharide linked murein units, tetrapeptide corsslinked tetrapeptide (A2pm->D-ala) (middle of chain) => Two linked disacharide tetrapeptide murein units (uncrosslinked, middle of chain) | periplasm | - | - | -
MLTGY1pp: Murein lytic transglycosylase (murein4p4p) (periplasm) | Two linked disacharide tetrapeptide murein units (uncrosslinked, middle of chain) => 2 N-Acetyl-D-glucosamine(anhydrous)N-Acetylmuramyl-tetrapeptide | periplasm | - | WP_018717898.1 or WP_018718438.1 or WP_018719012.1 or WP_018719222.1 | -
MLDEP2pp: Murein L,D-endopeptidase (murein5px3p) (periplasm) | H2O + Two disacharide linked murein units, pentapeptide corsslinked tripeptide (A2pm->A2pm) (middle of chain) => Two linked disacharide pentapeptide and tripeptide murein units (uncrosslinked, middle of chain) | periplasm | - | WP_018716575.1 or WP_018716576.1 or WP_018716771.1 or WP_018718046.1 or WP_018719315.1 or WP_018719344.1 or WP_051088270.1 | -
MLTGY2pp: Murein lytic transglycosylase (murein4p3p) (periplasm) | Two linked disacharide tetrapeptide and tripeptide murein units (uncrosslinked, middle of chain) => N-Acetyl-D-glucosamine(anhydrous)N-Acetylmuramyl-tripeptide + N-Acetyl-D-glucosamine(anhydrous)N-Acetylmuramyl-tetrapeptide | periplasm | - | WP_018717898.1 or WP_018718438.1 or WP_018719012.1 or WP_018719222.1 | -
AGM3PApp: N-Acetyl-D-glucosamine(anhydrous)N-Acetylmuramyl-tripeptide amidase (periplasm) | N-Acetyl-D-glucosamine(anhydrous)N-Acetylmuramyl-tripeptide + H2O => L-alanine-D-glutamate-meso-2,6-diaminoheptanedioate + N-Acetyl-D-glucosamine(anhydrous)N-Acetylmuramic acid | periplasm | - | WP_018717212.1 | -
3PEPTabcpp: Tripeptide (LalaDgluMdap) transport via ABC system (periplasm) | ATP [cytosol] + H2O [cytosol] + L-alanine-D-glutamate-meso-2,6-diaminoheptanedioate [periplasm] => L-alanine-D-glutamate-meso-2,6-diaminoheptanedioate [cytosol] + ADP [cytosol] + H+ [cytosol] + Phosphate [cytosol] | several | - | - | -
UM3PL: UDP-N-acetylmuramate:L-alanyl-gamma-D-glutamyl-meso-diaminopimelate ligase | L-alanine-D-glutamate-meso-2,6-diaminoheptanedioate + ATP + UDP-N-acetylmuramate => ADP + H+ + Phosphate + UDP-N-acetylmuramoyl-L-alanyl-D-gamma-glutamyl-meso-2,6-diaminopimelate | cytosol | - | WP_018719573.1 | -
AGMt2pp: GlcNAc-anhMurNAc transport in via proton symport (periplasm) | N-Acetyl-D-glucosamine(anhydrous)N-Acetylmuramic acid [periplasm] + H+ [periplasm] => N-Acetyl-D-glucosamine(anhydrous)N-Acetylmuramic acid [cytosol] + H+ [cytosol] | several | - | WP_018717574.1 | -
AGM3Pt2pp: GlcNAc-anhMurNAc tripeptide transport in via proton symport (periplasm) | N-Acetyl-D-glucosamine(anhydrous)N-Acetylmuramyl-tripeptide [periplasm] + H+ [periplasm] => N-Acetyl-D-glucosamine(anhydrous)N-Acetylmuramyl-tripeptide [cytosol] + H+ [cytosol] | several | - | WP_018717574.1 | -
AGM3PA: N-Acetyl-D-glucosamine(anhydrous)N-Acetylmuramyl-tripeptide amidase | N-Acetyl-D-glucosamine(anhydrous)N-Acetylmuramyl-tripeptide + H2O => L-alanine-D-glutamate-meso-2,6-diaminoheptanedioate + N-Acetyl-D-glucosamine(anhydrous)N-Acetylmuramic acid | cytosol | - | WP_018716516.1 | -
AGM3PH: N-Acetyl-D-glucosamine(anhydrous)N-Acetylmuramyl-tripeptide beta -1,4-N-acetylglucosaminidase | N-Acetyl-D-glucosamine(anhydrous)N-Acetylmuramyl-tripeptide + H2O => N-Acetyl-D-glucosamine + 1,6-anhydrous-N-Acetylmuramyl-tripeptide | cytosol | - | WP_018716798.1 | -
AM3PA: Anhydrous-N-Acetylmuramyl-tripeptide amidase | 1,6-anhydrous-N-Acetylmuramyl-tripeptide + H2O => L-alanine-D-glutamate-meso-2,6-diaminoheptanedioate + 1,6-anhydrous-N-Acetylmuramate | cytosol | - | WP_018716516.1 | -
MLTGY3pp: Murein lytic transglycosylase (murein3p3p) (periplasm) | Two linked disacharide tripeptide murein units (uncrosslinked, middle of chain) => 2 N-Acetyl-D-glucosamine(anhydrous)N-Acetylmuramyl-tripeptide | periplasm | - | WP_018717898.1 or WP_018718438.1 or WP_018719012.1 or WP_018719222.1 | -

Genes: WP_018716516.1, WP_018717212.1, WP_018716798.1, WP_018717574.1, WP_018719316.1, WP_018716575.1, WP_018716576.1, WP_018716771.1, WP_018718046.1, WP_018719315.1, WP_018719344.1, WP_051088270.1, WP_018717898.1, WP_018718438.1, WP_018719012.1, WP_018719222.1, WP_018719573.1